Tricarboxylic acid cycle in Knoellia koreensis

Class: Carbohydrate metabolism. Proteins placed by automatic annotation (unreviewed entries).

Sub-pathway: isocitrate from oxaloacetate
Step 1 of 2: citrate synthase (unknown stereospecificity) (EC 2.3.3.16); citrate (Si)-synthase (EC 2.3.3.1). Genes: HJG52_07835 (A0A849H860)
  oxaloacetate + acetyl-CoA + H2O = citrate + CoA + H(+) [RHEA:16845]
Step 2 of 2: aconitate hydratase (EC 4.2.1.3). Genes: acnA (HJG52_04050, A0A849H5W7)
  citrate = D-threo-isocitrate [RHEA:10336]

Sub-pathway: succinyl-CoA from 2-oxoglutarate (dehydrogenase route)
Step 1 of 1: dihydrolipoyllysine-residue succinyltransferase (EC 2.3.1.61); oxoglutarate dehydrogenase (succinyl-transferring) (EC 1.2.4.2). Genes: HJG52_07050 (A0A849HER6)
  N(6)-[(R)-dihydrolipoyl]-L-lysyl-[protein] + succinyl-CoA = N(6)-[(R)-S(8)-succinyldihydrolipoyl]-L-lysyl-[protein] + CoA [RHEA:15213]
  N(6)-[(R)-lipoyl]-L-lysyl-[protein] + 2-oxoglutarate + H(+) = N(6)-[(R)-S(8)-succinyldihydrolipoyl]-L-lysyl-[protein] + CO2 [RHEA:12188]

Sub-pathway: succinate from succinyl-CoA (ligase route)
Step 1 of 1: succinate--CoA ligase (ADP-forming) (EC 6.2.1.5); succinate--CoA ligase (GDP-forming) (EC 6.2.1.4). Genes: sucC (HJG52_11125, A0A849H9Z7), sucD (HJG52_11120, A0A849HF43)
  succinate + ATP + CoA = succinyl-CoA + ADP + phosphate [RHEA:17661]
  GTP + succinate + CoA = succinyl-CoA + GDP + phosphate [RHEA:22120]

Sub-pathway: fumarate from succinate (eukaryal route)
Step 1 of 1: succinate dehydrogenase (EC 1.3.5.1). Genes: HJG52_10790 (A0A849HJI6)
  a quinone + succinate = fumarate + a quinol [RHEA:40523]

Sub-pathway: (S)-malate from fumarate
Step 1 of 1: fumarate hydratase (EC 4.2.1.2). Genes: fumC (HJG52_11475, A0A849HJ85)
  (S)-malate = fumarate + H2O [RHEA:12460]

Not placed at a step:
Other members. Genes: HJG52_12375 (A0A849HHW6)
